# Citrate cycle (TCA cycle) - Sulfitobacter albidus
KEGG pathway sual00020
Organism: Sulfitobacter albidus (Prokaryotes > Bacteria > Alphaproteobacteria > Sulfitobacter)
Projected from a reference pathway through KEGG orthologs, so not all of it need apply to this organism.
Class: Metabolism > Carbohydrate metabolism

The citrate cycle (TCA cycle, Krebs cycle) is an important aerobic pathway for the final steps of the oxidation of carbohydrates and fatty acids. The cycle starts with acetyl-CoA, the activated form of acetate, derived from glycolysis and pyruvate oxidation for carbohydrates and from beta oxidation of fatty acids. The two-carbon acetyl group in acetyl-CoA is transferred to the four-carbon compound of oxaloacetate to form the six-carbon compound of citrate. In a series of reactions two carbons in citrate are oxidized to CO2 and the reaction pathway supplies NADH for use in the oxidative phosphorylation and other metabolic processes. The pathway also supplies important precursor metabolites including 2-oxoglutarate. At the end of the cycle the remaining four-carbon part is transformed back to oxaloacetate. According to the genome sequence data, many organisms seem to lack genes for the full cycle, but contain genes for specific segments.

[Citrate cycle, first carbon oxidation, oxaloacetate => 2-oxoglutarate (module M00010, complete in this genome)]
1. Oxaloacetate + Acetyl-CoA <=> Citrate. Citrate + CoA <=> Acetyl-CoA + H2O + Oxaloacetate (R00351, EC 2.3.3.1). Catalysed by citrate synthase: KDD17_07925.
2. Citrate <=> Isocitrate. Citrate <=> cis-Aconitate + H2O (R01325, EC 4.2.1.3). Catalysed by aconitate hydratase 2 / 2-methylisocitrate dehydratase: KDD17_05830. Then: Isocitrate <=> cis-Aconitate + H2O (R01900, EC 4.2.1.3). Catalysed by aconitate hydratase 2 / 2-methylisocitrate dehydratase: KDD17_05830. Alternatively: Citrate <=> Isocitrate (R01324, EC 4.2.1.3). Catalysed by aconitate hydratase 2 / 2-methylisocitrate dehydratase: KDD17_05830.
3. Isocitrate => 2-Oxoglutarate. Isocitrate + NADP+ <=> Oxalosuccinate + NADPH + H+ (R01899, EC 1.1.1.42). Catalysed by isocitrate dehydrogenase: KDD17_07385, KDD17_07390. Then: Oxalosuccinate <=> 2-Oxoglutarate + CO2 (R00268, EC 1.1.1.42). Catalysed by isocitrate dehydrogenase: KDD17_07385, KDD17_07390. Alternatively: Isocitrate + NADP+ <=> 2-Oxoglutarate + CO2 + NADPH + H+ (R00267, EC 1.1.1.42). Catalysed by isocitrate dehydrogenase: KDD17_07385, KDD17_07390.

[Pyruvate oxidation, pyruvate => acetyl-CoA (module M00307, complete in this genome)]
1. Pyruvate + Thiamin diphosphate => 2-(alpha-Hydroxyethyl)thiamine diphosphate. Pyruvate + Thiamin diphosphate <=> 2-(alpha-Hydroxyethyl)thiamine diphosphate + CO2 (R00014, EC 1.2.4.1). Catalysed by pyruvate dehydrogenase E1 component subunit alpha: pdhA (KDD17_05310); pyruvate dehydrogenase E1 component subunit beta: KDD17_05305.
2. 2-(alpha-Hydroxyethyl)thiamine diphosphate + Enzyme N6-(lipoyl)lysine <=> [Dihydrolipoyllysine-residue acetyltransferase] S-acetyldihydrolipoyllysine + Thiamin diphosphate (R03270, EC 1.2.4.1). Catalysed by pyruvate dehydrogenase E1 component subunit alpha: pdhA; pyruvate dehydrogenase E1 component subunit beta: KDD17_05305.
3. [Dihydrolipoyllysine-residue acetyltransferase] S-acetyldihydrolipoyllysine <=> Acetyl-CoA + Enzyme N6-(dihydrolipoyl)lysine. Acetyl-CoA + Enzyme N6-(dihydrolipoyl)lysine <=> CoA + [Dihydrolipoyllysine-residue acetyltransferase] S-acetyldihydrolipoyllysine (R02569, EC 2.3.1.12). Catalysed by pyruvate dehydrogenase E2 component (dihydrolipoyllysine-residue acetyltransferase): KDD17_05300.
  Alternative to steps 1-3: Pyruvate => Acetyl-CoA. Pyruvate + CoA + NAD+ <=> Acetyl-CoA + CO2 + NADH + H+ (R00209, EC 1.2.1.104). Catalysed by pyruvate dehydrogenase E1 component subunit alpha: pdhA; pyruvate dehydrogenase E1 component subunit beta: KDD17_05305; dihydrolipoyl dehydrogenase: lpdA (KDD17_05380); pyruvate dehydrogenase E2 component (dihydrolipoyllysine-residue acetyltransferase): KDD17_05300.
4. Enzyme N6-(dihydrolipoyl)lysine <=> Enzyme N6-(lipoyl)lysine. Enzyme N6-(dihydrolipoyl)lysine + NAD+ <=> Enzyme N6-(lipoyl)lysine + NADH + H+ (R07618, EC 1.8.1.4). Catalysed by dihydrolipoyl dehydrogenase: lpdA.

[Citrate cycle (TCA cycle, Krebs cycle) (module M00009, partly present)]
1. Acetyl-CoA + Oxaloacetate <=> Citrate. Reaction R00351 (KDD17_07925), as in step 1 of module M00010.
2. Citrate <=> Isocitrate. Reaction R01325 (KDD17_05830), as in step 2 of module M00010. Then: Reaction R01900 (KDD17_05830), as in step 2 of module M00010. Alternatively: Reaction R01324 (KDD17_05830), as in step 2 of module M00010.
3. Isocitrate => 2-Oxoglutarate. Reaction R01899 (KDD17_07385, KDD17_07390), as in step 3 of module M00010. Then: Reaction R00268 (KDD17_07385, KDD17_07390), as in step 3 of module M00010. Alternatively: Reaction R00267 (KDD17_07385, KDD17_07390), as in step 3 of module M00010.
4. 2-Oxoglutarate + Enzyme N6-(lipoyl)lysine => [Dihydrolipoyllysine-residue succinyltransferase] S-succinyldihydrolipoyllysine. 2-Oxoglutarate + Thiamin diphosphate <=> 3-Carboxy-1-hydroxypropyl-ThPP + CO2 (R00621, EC 1.2.4.2). Catalysed by 2-oxoglutarate dehydrogenase E1 component: KDD17_02085. Then: 3-Carboxy-1-hydroxypropyl-ThPP + Enzyme N6-(lipoyl)lysine <=> [Dihydrolipoyllysine-residue succinyltransferase] S-succinyldihydrolipoyllysine + Thiamin diphosphate (R03316, EC 1.2.4.2). Catalysed by 2-oxoglutarate dehydrogenase E1 component: KDD17_02085. Alternatively: 2-Oxoglutarate + Enzyme N6-(lipoyl)lysine <=> [Dihydrolipoyllysine-residue succinyltransferase] S-succinyldihydrolipoyllysine + CO2 (R01700, EC 1.2.4.2). Catalysed by 2-oxoglutarate dehydrogenase E1 component: KDD17_02085.
5. [Dihydrolipoyllysine-residue succinyltransferase] S-succinyldihydrolipoyllysine <=> Succinyl-CoA + Enzyme N6-(dihydrolipoyl)lysine. Succinyl-CoA + Enzyme N6-(dihydrolipoyl)lysine <=> CoA + [Dihydrolipoyllysine-residue succinyltransferase] S-succinyldihydrolipoyllysine (R02570, EC 2.3.1.61). Catalysed by 2-oxoglutarate dehydrogenase E2 component (dihydrolipoamide succinyltransferase): odhB (KDD17_02080).
6. Enzyme N6-(dihydrolipoyl)lysine <=> Enzyme N6-(lipoyl)lysine. Reaction R07618 (lpdA), as in step 4 of module M00307.
7. Succinyl-CoA <=> Succinate. ATP + Succinate + CoA <=> ADP + Orthophosphate + Succinyl-CoA (R00405, EC 6.2.1.5). Catalysed by succinyl-CoA synthetase beta subunit: sucC (KDD17_02120).
8. Succinate <=> Fumarate. Quinone + Succinate <=> Hydroquinone + Fumarate (R02164, EC 1.3.5.1). Catalysed by succinate dehydrogenase iron-sulfur subunit: KDD17_02200; succinate dehydrogenase cytochrome b subunit: sdhC (KDD17_02175); succinate dehydrogenase membrane anchor subunit: sdhD (KDD17_02180).
9. Fumarate <=> (S)-Malate. (S)-Malate <=> Fumarate + H2O (R01082, EC 4.2.1.2). Catalysed by fumarate hydratase, class II: fumC (KDD17_07085).
10. (S)-Malate <=> Oxaloacetate. (S)-Malate + NAD+ <=> Oxaloacetate + NADH + H+ (R00342, EC 1.1.1.37). Catalysed by malate dehydrogenase: mdh (KDD17_02160).

[Further reactions]
  Oxaloacetate => Phosphoenolpyruvate. ATP + Oxaloacetate <=> ADP + Phosphoenolpyruvate + CO2 (R00341, EC 4.1.1.49). Catalysed by phosphoenolpyruvate carboxykinase (ATP): KDD17_12385.
  Pyruvate => Oxaloacetate. ATP + Pyruvate + HCO3- <=> ADP + Orthophosphate + Oxaloacetate (R00344, EC 6.4.1.1). Catalysed by pyruvate carboxylase: KDD17_08825.

[Compounds on the reference map, across all species]
Pyruvate; Acetyl-CoA; 2-Oxoglutarate; Oxaloacetate; Succinate; Thiamin diphosphate; Phosphoenolpyruvate; Succinyl-CoA; Fumarate; (S)-Malate; Citrate; Isocitrate; cis-Aconitate; 2-(alpha-Hydroxyethyl)thiamine diphosphate; Oxalosuccinate; 3-Carboxy-1-hydroxypropyl-ThPP; Enzyme N6-(lipoyl)lysine; Enzyme N6-(dihydrolipoyl)lysine; [Dihydrolipoyllysine-residue succinyltransferase] S-succinyldihydrolipoyllysine; [Dihydrolipoyllysine-residue acetyltransferase] S-acetyldihydrolipoyllysine

[Modules complete in this genome]
  Citrate cycle, first carbon oxidation, oxaloacetate => 2-oxoglutarate (M00010)
  Pyruvate oxidation, pyruvate => acetyl-CoA (M00307)

[Related pathways]
  Glycolysis / Gluconeogenesis; Ascorbate and aldarate metabolism; Fatty acid biosynthesis; Fatty acid degradation; Oxidative phosphorylation; Arginine biosynthesis; Alanine, aspartate and glutamate metabolism; Valine, leucine and isoleucine degradation; Tyrosine metabolism; D-Amino acid metabolism; Glyoxylate and dicarboxylate metabolism
